A KEGG organism pathway
Organism: Brassica oleracea (wild cabbage) (Eukaryotes > Plants > Eudicots > Mustard family)
Genes are placed on KEGG's reference pathway by orthology. The organism may not use every step.

Reaction sequence 1 (genes listed for only part of it):
1. Campesterol => 22alpha-Hydroxy-campesterol. Campesterol + Oxygen + [Reduced NADPH---hemoprotein reductase] <=> 22alpha-Hydroxy-campesterol + [Oxidized NADPH---hemoprotein reductase] + H2O (R07445, EC 1.14.14.178). Catalysed by steroid 22S-hydroxylase: 106310362, 106321383; steroid 22S-hydroxylase: 106317102, 106326221.
2. 22alpha-Hydroxy-campesterol => (22S)-22-Hydroxycampest-4-en-3-one. 22alpha-Hydroxy-campesterol + [Reduced NADPH---hemoprotein reductase] + Oxygen <=> (22S)-22-Hydroxycampest-4-en-3-one + [Oxidized NADPH---hemoprotein reductase] + 2 H2O (R07446, EC 1.14.19.79). Catalysed by 3beta,22alpha-dihydroxysteroid 3-dehydrogenase: 106318190, 106322573.
3. (22S)-22-Hydroxycampest-4-en-3-one => 22alpha-Hydroxy-5alpha-campestan-3-one. (22S)-22-Hydroxycampest-4-en-3-one + NADPH + H+ <=> 22alpha-Hydroxy-5alpha-campestan-3-one + NADP+ (R07447, EC 1.3.1.22). Catalysed by steroid 5-alpha-reductase: 106342103.
4. 22alpha-Hydroxy-5alpha-campestan-3-one => 3-Dehydro-6-deoxoteasterone. 22alpha-Hydroxy-5alpha-campestan-3-one + [Reduced NADPH---hemoprotein reductase] + Oxygen <=> 3-Dehydro-6-deoxoteasterone + [Oxidized NADPH---hemoprotein reductase] + H2O (R07791, EC 1.14.14.147). Catalysed by 3-epi-6-deoxocathasterone 23-monooxygenase: 106302041, 106307279; 3-epi-6-deoxocathasterone 23-monooxygenase: 106327160, 106344076.
5. 3-Dehydro-6-deoxoteasterone <=> 6-Deoxotyphasterol. Reaction R07473. No gene is listed for this step.
6. 6-Deoxotyphasterol => 6-Deoxocastasterone. Reaction R07474. No gene is listed for this step.
7. 6-Deoxocastasterone => 6alpha-Hydroxycastasterone. 6-Deoxocastasterone + Oxygen + [Reduced NADPH---hemoprotein reductase] <=> 6alpha-Hydroxycastasterone + H2O + [Oxidized NADPH---hemoprotein reductase] (R07450, EC 1.14.14.179). Catalysed by brassinosteroid 6-oxygenase: 106339725; brassinosteroid 6-oxygenase / brassinolide synthase: 106301844, 106316572.
8. 6alpha-Hydroxycastasterone => Castasterone. 6alpha-Hydroxycastasterone + Oxygen + [Reduced NADPH---hemoprotein reductase] <=> Castasterone + 2 H2O + [Oxidized NADPH---hemoprotein reductase] (R07451, EC 1.14.14.179). Catalysed by brassinosteroid 6-oxygenase: 106339725; brassinosteroid 6-oxygenase / brassinolide synthase: 106301844, 106316572.

Further reactions:
Campest-4-en-3-one => 5alpha-Campestan-3-one. Campest-4-en-3-one + NADPH + H+ <=> 5alpha-Campestan-3-one + NADP+ (R07429, EC 1.3.1.22). Catalysed by steroid 5-alpha-reductase: 106342103.
5alpha-Campestan-3-one => 22alpha-Hydroxy-5alpha-campestan-3-one. 5alpha-Campestan-3-one + Oxygen + [Reduced NADPH---hemoprotein reductase] <=> 22alpha-Hydroxy-5alpha-campestan-3-one + [Oxidized NADPH---hemoprotein reductase] + H2O (R07453, EC 1.14.14.178). Catalysed by steroid 22S-hydroxylase: 106310362, 106321383; steroid 22S-hydroxylase: 106317102, 106326221.
6-Deoxocathasterone => 6-Deoxoteasterone. 6-Deoxocathasterone + Oxygen <=> 6-Deoxoteasterone + H2O (R07448, EC 1.14.-.-). Catalysed by 3-epi-6-deoxocathasterone 23-monooxygenase: 106302041, 106307279; 3-epi-6-deoxocathasterone 23-monooxygenase: 106327160, 106344076.
3-Dehydro-6-deoxoteasterone => 3-Dehydroteasterone. 3-Dehydro-6-deoxoteasterone + 2 Oxygen + 2 [Reduced NADPH---hemoprotein reductase] <=> 3-Dehydroteasterone + 3 H2O + 2 [Oxidized NADPH---hemoprotein reductase] (R07457, EC 1.14.14.179). Catalysed by brassinosteroid 6-oxygenase: 106339725; brassinosteroid 6-oxygenase / brassinolide synthase: 106301844, 106316572.
Castasterone => Brassinolide. Castasterone + [Reduced NADPH---hemoprotein reductase] + Oxygen <=> Brassinolide + [Oxidized NADPH---hemoprotein reductase] + 2 H2O (R07471, EC 1.14.14.180). Catalysed by brassinosteroid 6-oxygenase / brassinolide synthase: 106301844, 106316572.
Brassinolide <=> 26-Hydroxybrassinolide (R09762, EC 1.14.-.-). Catalysed by PHYB activation tagged suppressor 1: 106337503.
Castasterone <=> 26-Hydroxycastasterone (R09761, EC 1.14.-.-). Catalysed by PHYB activation tagged suppressor 1: 106337503.
Typhasterol => 7-Oxatyphasterol. Typhasterol + [Reduced NADPH---hemoprotein reductase] + Oxygen <=> 7-Oxatyphasterol + [Oxidized NADPH---hemoprotein reductase] + 2 H2O (R08841, EC 1.14.14.180). Catalysed by brassinosteroid 6-oxygenase / brassinolide synthase: 106301844, 106316572.
6-Deoxoteasterone => Teasterone. 6-Deoxoteasterone + 2 Oxygen + 2 [Reduced NADPH---hemoprotein reductase] <=> Teasterone + 3 H2O + 2 [Oxidized NADPH---hemoprotein reductase] (R07455, EC 1.14.14.179). Catalysed by brassinosteroid 6-oxygenase: 106339725; brassinosteroid 6-oxygenase / brassinolide synthase: 106301844, 106316572.
Teasterone => 7-Oxateasterone. Teasterone + [Reduced NADPH---hemoprotein reductase] + Oxygen <=> 7-Oxateasterone + [Oxidized NADPH---hemoprotein reductase] + 2 H2O (R08840, EC 1.14.14.180). Catalysed by brassinosteroid 6-oxygenase / brassinolide synthase: 106301844, 106316572.
6-Deoxoteasterone <=> 3-Dehydro-6-deoxoteasterone. 6-Deoxoteasterone + [Reduced NADPH---hemoprotein reductase] + Oxygen <=> 3-Dehydro-6-deoxoteasterone + [Oxidized NADPH---hemoprotein reductase] + 2 H2O (R12965, EC 1.14.19.79). Catalysed by 3beta,22alpha-dihydroxysteroid 3-dehydrogenase: 106318190, 106322573.
3-epi-6-Deoxocathasterone => 6-Deoxotyphasterol. 3-epi-6-Deoxocathasterone + [Reduced NADPH---hemoprotein reductase] + Oxygen <=> 6-Deoxotyphasterol + [Oxidized NADPH---hemoprotein reductase] + H2O (R07792, EC 1.14.14.147). Catalysed by 3-epi-6-deoxocathasterone 23-monooxygenase: 106302041, 106307279; 3-epi-6-deoxocathasterone 23-monooxygenase: 106327160, 106344076.
6-Deoxotyphasterol => Typhasterol. 6-Deoxotyphasterol + 2 Oxygen + 2 [Reduced NADPH---hemoprotein reductase] <=> Typhasterol + 3 H2O + 2 [Oxidized NADPH---hemoprotein reductase] (R07458, EC 1.14.14.179). Catalysed by brassinosteroid 6-oxygenase: 106339725; brassinosteroid 6-oxygenase / brassinolide synthase: 106301844, 106316572.
Campestanol => 6-Deoxocathasterone. Campestanol + Oxygen + [Reduced NADPH---hemoprotein reductase] <=> 6-Deoxocathasterone + [Oxidized NADPH---hemoprotein reductase] + H2O (R07454, EC 1.14.14.178). Catalysed by steroid 22S-hydroxylase: 106310362, 106321383; steroid 22S-hydroxylase: 106317102, 106326221.
6-Oxocampestanol => Cathasterone. 6-Oxocampestanol + Oxygen + NADPH <=> Cathasterone + NADP+ + H2O (R07430, EC 1.14.13.-). Catalysed by steroid 22S-hydroxylase: 106310362, 106321383.
Cathasterone => Teasterone. Cathasterone + Oxygen + Reduced acceptor <=> Teasterone + H2O + Acceptor (R07431, EC 1.14.-.-). Catalysed by 3-epi-6-deoxocathasterone 23-monooxygenase: 106302041, 106307279; 3-epi-6-deoxocathasterone 23-monooxygenase: 106327160, 106344076.
Campest-4-en-3-one => (22S)-22-Hydroxycampest-4-en-3-one. Campest-4-en-3-one + Oxygen + [Reduced NADPH---hemoprotein reductase] <=> (22S)-22-Hydroxycampest-4-en-3-one + [Oxidized NADPH---hemoprotein reductase] + H2O (R07452, EC 1.14.14.178). Catalysed by steroid 22S-hydroxylase: 106310362, 106321383; steroid 22S-hydroxylase: 106317102, 106326221.
(22S)-22-Hydroxycampest-4-en-3-one => (22R,23R)-22,23-Dihydroxy-campest-4-en-3-one. (22S)-22-Hydroxycampest-4-en-3-one + [Reduced NADPH---hemoprotein reductase] + Oxygen <=> (22R,23R)-22,23-Dihydroxy-campest-4-en-3-one + [Oxidized NADPH---hemoprotein reductase] + H2O (R07787, EC 1.14.14.147). Catalysed by 3-epi-6-deoxocathasterone 23-monooxygenase: 106302041, 106307279; 3-epi-6-deoxocathasterone 23-monooxygenase: 106327160, 106344076.
22alpha-Hydroxy-campesterol => (22R,23R)-22,23-Dihydroxycampesterol. 22alpha-Hydroxy-campesterol + [Reduced NADPH---hemoprotein reductase] + Oxygen <=> (22R,23R)-22,23-Dihydroxycampesterol + [Oxidized NADPH---hemoprotein reductase] + H2O (R07786, EC 1.14.14.147). Catalysed by 3-epi-6-deoxocathasterone 23-monooxygenase: 106302041, 106307279; 3-epi-6-deoxocathasterone 23-monooxygenase: 106327160, 106344076.

The pathway described above: Brassinosteroid biosynthesis - Brassica oleracea (wild cabbage)
KEGG pathway boe00905
Class: Metabolism > Metabolism of terpenoids and polyketides
